Organism: Blastochloris viridis ATCC 19567, genome GCF_001402875.1 (Alphaproteobacteria); 3 of 4 orthologous groups of one pathway present.

- ProB, Glutamate 5-kinase (COG0263; EC 2.7.2.11): BVIR_RS00320 (WP_055038564.1, 379 aa)
- ProA, Gamma-glutamyl phosphate reductase (COG0014; EC 1.2.1.41): BVIR_RS00310 (WP_055035938.1, 428 aa)
- ProC, Pyrroline-5-carboxylate reductase (COG0345; EC 1.5.1.2): BVIR_RS11865 (WP_055037852.1, 274 aa)
Not found in this genome: OCDMu (COG2423)

Pathway or system: Proline biosynthesis.
